Pentose and glucuronate interconversions - Candidatus Desulfovibrio trichonymphae
KEGG pathway dtr00040
Organism: Candidatus Desulfovibrio trichonymphae (Prokaryotes > Bacteria > Thermodesulfobacteriota > Desulfovibrio)
Genes are placed on KEGG's reference pathway by orthology. The organism may not use every step.
Class: Metabolism > Carbohydrate metabolism

Reactions
* UDP-glucose <=> UDP-glucuronate. UDP-glucose + H2O + 2 NAD+ <=> UDP-glucuronate + 2 NADH + 2 H+ (R00286, EC 1.1.1.22). Catalysed by UDPglucose 6-dehydrogenase: ugd (RSDT_0553).
* D-Glucose 1-phosphate => UDP-glucose. UTP + D-Glucose 1-phosphate <=> Diphosphate + UDP-glucose (R00289, EC 2.7.7.9). Catalysed by UTP--glucose-1-phosphate uridylyltransferase: galU (RSDT_0062).
* D-Ribulose 5-phosphate <=> D-Xylulose 5-phosphate (R01529, EC 5.1.3.1). Catalysed by ribulose-phosphate 3-epimerase: rpe (RSDT_0767).
